Gut microbiome atlas model msp_1361: Glycolysis / Gluconeogenesis
Organism: unclassified Porphyromonas (metagenomic species pangenome msp_1361)
12 reactions.
The model file names no subsystems; reactions are grouped by the subsystem or pathway that their identifiers have in BiGG, VMH, KEGG or MetaCyc, so a group may be only a fragment of its pathway.

- ATP + Oxaloacetate + H+ => ADP + CO2 + Phosphoenolpyruvate in the cytosol. ATP:oxaloacetate carboxy-lyase (transphosphorylating) (EC 4.1.1.49), no gene assigned.
- 2-Phospho-D-glycerate <=> H2O + Phosphoenolpyruvate in the cytosol. 2-Phospho-D-glycerate hydro-lyase (EC 4.2.1.11), no gene assigned.
- H2O + NAD + Acetaldehyde => NADH + Acetate + 2 H+ in the cytosol. Acetaldehyde:NAD+ oxidoreductase (EC 1.2.1.3, 1.2.1.5), no gene assigned.
- Glucose-1-phosphate <=> D-glucose-6-phosphate in the cytosol. alpha-D-Glucose 1-phosphate 1,6-phosphomutase (EC 5.4.2.2, 5.4.2.5), no gene assigned.
- D-glucose-6-phosphate <=> beta-D-Glucose 6-phosphate in the cytosol. alpha-D-Glucose 6-phosphate ketol-isomerase (EC 5.1.3.15, 5.3.1.9), no gene assigned.
- beta-D-Glucose 6-phosphate <=> D-fructose-6-phosphate in the cytosol. beta-D-Glucose 6-phosphate ketol-isomerase (EC 5.3.1.9), no gene assigned.
- Glyceraldehyde3-phosphate <=> Glycerone-phosphate in the cytosol. D-Glyceraldehyde-3-phosphate ketol-isomerase (EC 5.3.1.1), no gene assigned.
- NAD + Phosphate + Glyceraldehyde3-phosphate <=> NADH + 1,3-Bisphospho-D-glycerate in the cytosol. D-Glyceraldehyde-3-phosphate:NAD+ oxidoreductase(phosphorylating) (EC 1.2.1.12, 1.2.1.13, 1.2.1.59), no gene assigned.
- ADP + 1,3-Bisphospho-D-glycerate => ATP + H+ + 3-Phosphoglycerate in the cytosol. ATP:3-phospho-D-glycerate 1-phosphotransferase (EC 2.7.2.3), no gene assigned.
- 2-Phospho-D-glycerate <=> 3-Phosphoglycerate in the cytosol. 2-Phospho-D-glycerate 2,3-phosphomutase (EC 5.4.2.1, 5.4.2.4), no gene assigned.
- ATP + beta-D-Glucose => ADP + beta-D-Glucose 6-phosphate in the cytosol. ATP:D-glucose 6-phosphotransferase (EC 2.7.1.1, 2.7.1.2), no gene assigned.
- CoA + Pyruvate + 2 Oxidizedferredoxin => CO2 + Acetyl-CoA + 2 H+ + 2 Reducedferredoxin in the cytosol. pyruvate:ferredoxin 2-oxidoreductase (CoA-acetylating) (EC 1.2.7.1), no gene assigned.